RNA biosynthesis > organelle machinery > RNA polymerase activities > plastid-encoded RNA polymerase (PEP) complex > essential co-factor components > component PAP7/TAC14
Helianthus annuus, MapMan bin assignment (PLAZA 5.0)

Identifier: 15.6.1.2.2.7
Parent bin: RNA biosynthesis > organelle machinery > RNA polymerase activities > plastid-encoded RNA polymerase (PEP) complex > essential co-factor components

Genes assigned to this bin (1):
- HanXRQChr04g0116561
